# Cornified envelope formation - Laccaria bicolor
KEGG pathway lbc04382
Organism: Laccaria bicolor (Eukaryotes > Fungi > Basidiomycetes > Agaricomycetes)
Projected from a reference pathway through KEGG orthologs, so not all of it need apply to this organism.
Class: Organismal Systems > Development and regeneration

Genes
LACBIDRAFT_293584: hypothetical protein [K06237]
SPT-1 (LACBIDRAFT_184356): serine palmitoyltransferase [K00654; EC 2.3.1.50]
LACBIDRAFT_307721: oxidoreductase [K04708; EC 1.1.1.102]
LACBIDRAFT_187066: glycosyltransferase family 21 protein [K00720; EC 2.4.1.80]
LACBIDRAFT_303899: hypothetical protein [K08726; EC 3.3.2.10, 3.1.3.76]
LbEPHX1 (LACBIDRAFT_311540): epoxide hydrolase [K08726; EC 3.3.2.10, 3.1.3.76]
LACBIDRAFT_385283: serine/threonine specific protein phosphatase Sit4 [K04382; EC 3.1.3.16]
LACBIDRAFT_300665: hypothetical protein [K03456]
LACBIDRAFT_171195: hypothetical protein [K04354]
LACBIDRAFT_229206: hypothetical protein [K11584]
LACBIDRAFT_183606: hypothetical protein [K01372; EC 3.4.22.40]
LACBIDRAFT_312916: hypothetical protein [K01372; EC 3.4.22.40]
